Organism: Maritimibacter harenae. Proteins placed by automatic annotation (unreviewed entries).

Member: 3-hydroxyisobutyrate dehydrogenase (EC 1.1.1.31). Genes: mmsB (GQE99_08285, A0A845M099)
  3-hydroxy-2-methylpropanoate + NAD(+) = 2-methyl-3-oxopropanoate + NADH + H(+) [RHEA:17681]

Pathway: L-valine degradation (amino-acid degradation) in Maritimibacter harenae.
